One subsystem of EMBL GEMs Prauserella rugosa NRRL B 2295, a genome-scale metabolic model of Prauserella rugosa NRRL B 2295: 10 reactions and 4 genes.
The model file names no subsystems; reactions are grouped by the subsystem or pathway that their identifiers have in BiGG, VMH, KEGG or MetaCyc, so a group may be only a fragment of its pathway.

1. Murein D,D-carboxypeptidase (murein5p3p) (periplasm), EC 3.4.16.4
   H2O + Two linked disacharide pentapeptide and tripeptide murein units (uncrosslinked, middle of chain) -> D-Alanine + Two linked disacharide tetrapeptide and tripeptide murein units (uncrosslinked, middle of chain)  (periplasm)
   Genes: WP_084705818.1

2. Murein polymerizing transglycosylase
   2 Undecaprenyl-diphospho-N-acetylmuramoyl-(N-acetylglucosamine)-L-ala-D-glu-meso-2,6-diaminopimeloyl-D-ala-D-ala [cytosol] -> 2 H+ [cytosol] + 2 Undecaprenyl diphosphate [cytosol] + Two linked disacharide pentapeptide murein units (uncrosslinked, middle of chain) [periplasm]
   Genes: WP_084705831.1 or (WP_030530222.1 and WP_084705831.1)

3. Murein crosslinking transpeptidase 1A:(A2pm->D-ala) (periplasm)
   Two linked disacharide pentapeptide murein units (uncrosslinked, middle of chain) -> D-Alanine + Two disacharide linked murein units, pentapeptide crosslinked tetrapeptide (A2pm->D-ala) (middle of chain)  (periplasm)
   Genes: WP_030530152.1 or WP_084705831.1

4. Murein D,D-carboxypeptidase (murein5px4p) (periplasm), EC 3.4.16.4
   H2O + Two disacharide linked murein units, pentapeptide crosslinked tetrapeptide (A2pm->D-ala) (middle of chain) -> D-Alanine + Two disacharide linked murein units, tetrapeptide corsslinked tetrapeptide (A2pm->D-ala) (middle of chain)  (periplasm)
   Genes: WP_084705818.1

5. Murein crosslinking transpeptidase 1B:(A2pm->A2pm) (periplasm)
   Two linked disacharide pentapeptide murein units (uncrosslinked, middle of chain) -> D-Alanyl-D-alanine + Two disacharide linked murein units, pentapeptide corsslinked tripeptide (A2pm->A2pm) (middle of chain)  (periplasm)
   Genes: WP_030530152.1 or WP_084705831.1

6. Murein D,D-carboxypeptidase (murein5p5p) (periplasm), EC 3.4.16.4
   H2O + Two linked disacharide pentapeptide murein units (uncrosslinked, middle of chain) -> D-Alanine + Two linked disacharide pentapeptide and tetrapeptide murein units (uncrosslinked, middle of chain)  (periplasm)
   Genes: WP_084705818.1

7. Murein D,D-carboxypeptidase (murein5p4p) (periplasm), EC 3.4.16.4
   H2O + Two linked disacharide pentapeptide and tetrapeptide murein units (uncrosslinked, middle of chain) -> D-Alanine + Two linked disacharide tetrapeptide murein units (uncrosslinked, middle of chain)  (periplasm)
   Genes: WP_084705818.1

8. Murein polymerizing transglycosylase 2 (three linked units)
   Undecaprenyl-diphospho-N-acetylmuramoyl-(N-acetylglucosamine)-L-ala-D-glu-meso-2,6-diaminopimeloyl-D-ala-D-ala [cytosol] + Two linked disacharide pentapeptide murein units (uncrosslinked, middle of chain) [periplasm] -> H+ [cytosol] + Undecaprenyl diphosphate [cytosol] + Three linked disacharide pentapeptide murein units (uncrosslinked, middle of chain) [periplasm]
   Genes: WP_084705831.1 or (WP_030530222.1 and WP_084705831.1)

9. Murein crosslinking transpeptidase 1A:(A2pm->D-ala) (periplasm)
   Three linked disacharide pentapeptide murein units (uncrosslinked, middle of chain) -> 2 D-Alanine + Three disacharide linked murein units (pentapeptide crosslinked tetrapeptide (A2pm->D-ala) tetrapeptide corsslinked tetrapeptide (A2pm->D-ala)) (middle of chain)  (periplasm)
   Genes: WP_030530152.1 or WP_084705831.1

10. Murein D,D-carboxypeptidase (murein5px4px4p) (periplasm), EC 3.4.16.4
   H2O + Three disacharide linked murein units (pentapeptide crosslinked tetrapeptide (A2pm->D-ala) tetrapeptide corsslinked tetrapeptide (A2pm->D-ala)) (middle of chain) -> D-Alanine + Three disacharide linked murein units (tetrapeptide crosslinked tetrapeptide (A2pm->D-ala) & tetrapeptide corsslinked tetrapeptide (A2pm->D-ala)) (middle of chain)  (periplasm)
   Genes: WP_084705818.1

Subsystem: Murein Biosynthesis